Glycine cleavage in secondary endosymbiont of Ctenarytaina eucalypti

Genome GCF_000287335.1 (Gammaproteobacteria); 1 of 5 orthologous groups present.

- Lpd, Dihydrolipoyl dehydrogenase (COG1249; EC 1.8.1.4): A359_RS02345 (WP_014888256.1, 480 aa)
  N(6)-[(R)-dihydrolipoyl]-L-lysyl-[protein] + NAD(+) = N(6)-[(R)-lipoyl]-L-lysyl-[protein] + NADH + H(+)
Not found in this genome: GcvP1 (COG0403), GcvP2 (COG1003), GcvT (COG0404), GcvH (COG0509)
